5-phospho-alpha-D-ribose 1-diphosphate biosynthesis in Niveibacterium umoris

Class: Metabolic intermediate biosynthesis. Proteins placed by automatic annotation (unreviewed entries).

Sub-pathway: 5-phospho-alpha-D-ribose 1-diphosphate from D-ribose 5-phosphate (route I)
Step 1 of 1: ribose-phosphate diphosphokinase (EC 2.7.6.1). Genes: prs (GGR36_002304, A0A840BQ85)
  D-ribose 5-phosphate + ATP = 5-phospho-alpha-D-ribose 1-diphosphate + AMP + H(+) [RHEA:15609]
